EMBL GEMs Buchnera aphidicola Aphis glycines BAg: Alanine and Aspartate Metabolism
Organism: Buchnera aphidicola Aphis glycines BAg
4 reactions and 2 genes.
The model file names no subsystems; reactions are grouped by the subsystem or pathway that their identifiers have in BiGG, VMH, KEGG or MetaCyc, so a group may be only a fragment of its pathway.

reaction | equation | compartment | EC | gene rule | PMID
ASADi: Aspartate semialdehyde dehydrogenase  irreversible | 4-Phospho-L-aspartate + H+ + NADPH → L-Aspartate 4-semialdehyde + NADP+ + Phosphate | cytosol | 1.2.1.11 | WP_053940380.1 | -
ASNNpp: L-asparaginase | L-Asparagine + H2O → L-Aspartate + Ammonium | periplasm | 3.5.1.38 | WP_053940463.1 | -
ASNN: L-asparaginase | L-Asparagine + H2O → L-Aspartate + Ammonium | cytosol | 3.5.1.38 | WP_053940463.1 | -
ASNS1: Asparagine synthase (glutamine-hydrolysing) | L-Aspartate + ATP + L-Glutamine + H2O → AMP + L-Asparagine + L-Glutamate + H+ + Diphosphate | cytosol | 6.3.5.4 | - | -